Pathway: Butanoate metabolism - Pseudodesulfovibrio aespoeensis
KEGG pathway das00650
Organism: Pseudodesulfovibrio aespoeensis (Prokaryotes > Bacteria > Thermodesulfobacteriota > Pseudodesulfovibrio)
Derived from the reference map by orthology, which does not show that the pathway is active here.
Class: Metabolism > Carbohydrate metabolism

Reactions:
Succinate <=> Fumarate. Quinone + Succinate <=> Hydroquinone + Fumarate (R02164, EC 1.3.5.1). Catalysed by succinate dehydrogenase flavoprotein subunit: Daes_2066; succinate dehydrogenase iron-sulfur subunit: Daes_2065; succinate dehydrogenase subunit C: Daes_2067.
Pyruvate => (S)-2-Acetolactate. (S)-2-Acetolactate + CO2 <=> 2 Pyruvate (R00226, EC 2.2.1.6). Catalysed by acetolactate synthase I/II/III large subunit: Daes_1696, Daes_1775; acetolactate synthase I/III small subunit: Daes_0042, Daes_1695, Daes_1774.
(S)-2-Acetolactate => (R)-Acetoin. (S)-2-Acetolactate <=> (R)-Acetoin + CO2 (R02948, EC 4.1.1.5). Catalysed by acetolactate decarboxylase: Daes_0352, Daes_3059.
Pyruvate => Acetyl-CoA. 2 Reduced ferredoxin + Acetyl-CoA + CO2 + 2 H+ <=> 2 Oxidized ferredoxin + Pyruvate + CoA (R01196, EC 1.2.7.1, 1.2.7.11). Catalysed by 2-oxoglutarate/2-oxoacid ferredoxin oxidoreductase subunit alpha: Daes_1447, Daes_2089, Daes_3336; 2-oxoglutarate/2-oxoacid ferredoxin oxidoreductase subunit beta: Daes_1448, Daes_2088, Daes_3335; pyruvate-ferredoxin/flavodoxin oxidoreductase: Daes_1068, Daes_1384.
Butanoyl-CoA <=> Butanoylphosphate. Butanoyl-CoA + Orthophosphate <=> CoA + Butanoylphosphate (R01174, EC 2.3.1.19). Catalysed by phosphate butyryltransferase: Daes_0043.
Butanoic acid <=> Butanoylphosphate. ATP + Butanoic acid <=> ADP + Butanoylphosphate (R01688, EC 2.7.2.7). Catalysed by butyrate kinase: Daes_0044.

Compounds on the reference map, across all species:
Pyruvate; Acetyl-CoA; L-Glutamate; 2-Oxoglutarate; Succinate; Succinyl-CoA; Fumarate; Methanol; Butanoyl-CoA; Acetoacetate; Acetone; Succinate semialdehyde; Butanoic acid; Acetoacetyl-CoA; 4-Aminobutanoate; (S)-3-Hydroxy-3-methylglutaryl-CoA; (R)-Malate; Diacetyl; (R)-Acetoin; Crotonoyl-CoA; 4-Hydroxybutanoic acid; (R)-3-Hydroxybutanoate; (S)-3-Hydroxybutanoyl-CoA; Maleic acid; Butanal; (S)-Acetoin; Propan-2-ol; Vinylacetyl-CoA; Glutaconyl-1-CoA; Butanoylphosphate; 2-Hydroxyglutarate; (R,R)-Butane-2,3-diol; (S,S)-Butane-2,3-diol; 2-Hydroxyglutaryl-CoA; (R)-3-Hydroxybutanoyl-CoA; (R)-3-((R)-3-Hydroxybutanoyloxy)butanoate; (S)-2-Acetolactate; 1-Butanol; Poly-beta-hydroxybutyrate; 3-Butynoate; 3-Butyn-1-al; 3-Butyn-1-ol; 4-Hydroxybutyryl-CoA; Methyl acetate; meso-2,3-Butanediol; Propane; Butane

Related pathways:
Glycolysis / Gluconeogenesis; Citrate cycle (TCA cycle); Alanine, aspartate and glutamate metabolism; Arginine and proline metabolism; Pyruvate metabolism; Vitamin B6 metabolism
